Protein modification > targeting peptide maturation > plastid > carboxy-terminal processing peptidase (CtpA)
Populus trichocarpa, MapMan bin assignment (PLAZA 5.0)

Identifier: 18.11.3.3
Parent bin: Protein modification > targeting peptide maturation > plastid

Genes assigned to this bin (3):
- LOC7474665 (carboxyl-terminal-processing peptidase 3, chloroplastic)
- LOC7483592 (carboxyl-terminal-processing peptidase 1, chloroplastic)
- LOC7494761 (carboxyl-terminal-processing peptidase 2, chloroplastic)
